Clusters of the STRING functional association network
Organism: Trypanosoma theileri
Each line gives the genes, then the name.

TM35_000301420, TM35_000212420, TM35_000192030, TM35_000064200, TM35_000054270 -> Glycosyl transferase, family 25, and Collagen formation
TM35_000481040, TM35_000371640, TM35_000391640, TM35_000341150, TM35_000291620, TM35_000212570, TM35_000221180, TM35_000141180, TM35_000142120, TM35_000142340, TM35_000061960, TM35_000032370, TM35_000012470 -> Mixed, incl. PAP/25A-associated, and RNA ligase, Rnl2
TM35_000391640, TM35_000341150, TM35_000212570, TM35_000141180, TM35_000142340 -> Mixed, incl. RNA ligase, Rnl2, and Nucleotidyltransferase domain
TM35_000321020, TM35_000252340, TM35_000222450, TM35_000182310, TM35_000172550, TM35_000141660, TM35_000131120, TM35_000122430, TM35_000122440, TM35_000064240, TM35_000031390, TM35_000045540, TM35_000025330, TM35_000021960, TM35_000013310 -> Mixed, incl. HuR (ELAVL1) binds and stabilizes mRNA, and Protein export from nucleus
TM35_000252340, TM35_000222450, TM35_000182310, TM35_000172550, TM35_000141660, TM35_000131120, TM35_000031390, TM35_000045540, TM35_000021960, TM35_000013310 -> HuR (ELAVL1) binds and stabilizes mRNA, and Exportin 4/7-like
TM35_000222450, TM35_000172550, TM35_000131120, TM35_000031390, TM35_000013310 -> HuR (ELAVL1) binds and stabilizes mRNA
TM35_000621180, TM35_000551310, TM35_000521060, TM35_000561060, TM35_000451730, TM35_000511400, TM35_000451470, TM35_000451580, TM35_000322060, TM35_000292410, TM35_000252220, TM35_000221140, TM35_000132200, TM35_000071350, TM35_000062120, TM35_000063230, TM35_000034000, TM35_000016060 -> TRP channels, and Zinc finger, UBP-type
TM35_000621180, TM35_000521060, TM35_000451730, TM35_000511400, TM35_000451470, TM35_000322060, TM35_000252220, TM35_000132200, TM35_000071350, TM35_000063230 -> TRP channels, and Alcohol binding
TM35_000322060, TM35_000252220, TM35_000132200, TM35_000071350, TM35_000063230 -> Mixed, incl. Alcohol binding, and Post-transcriptional regulator MKT1, C-terminal
TM35_000361760, TM35_000361870, TM35_000341570, TM35_000221300, TM35_000201100, TM35_000121070, TM35_000111220, TM35_000102410, TM35_000071920, TM35_000074180, TM35_000043150, TM35_000012110 -> Mixed, incl. Domain in TBC and LysM domain containing proteins, and tRNA N(3)-methylcytidine methyltransferase METTL2/6/8-like
TM35_000341570, TM35_000221300, TM35_000121070, TM35_000111220, TM35_000043150 -> tRNA N(3)-methylcytidine methyltransferase METTL2/6/8-like, and Protein stabilization
TM35_000361760, TM35_000361870, TM35_000201100, TM35_000071920, TM35_000012110 -> Domain in TBC and LysM domain containing proteins, and Mitotic cell cycle phase transition
TM35_000491140, TM35_000431410, TM35_000411210, TM35_000411500, TM35_000311200, TM35_000241380, TM35_000201650, TM35_000212550, TM35_000111610, TM35_000081260, TM35_000063240, TM35_000053010, TM35_000053790, TM35_000032610, TM35_000023020, TM35_000017180 -> Mixed, incl. Alpha-ketoglutarate-dependent dioxygenase AlkB-like superfamily, and mRNA methylation
TM35_000491140, TM35_000411210, TM35_000241380, TM35_000212550, TM35_000111610, TM35_000063240, TM35_000053010, TM35_000053790, TM35_000032610, TM35_000023020, TM35_000017180 -> 2OG-Fe(II) oxygenase superfamily, and JmjC domain
TM35_000241380, TM35_000212550, TM35_000063240, TM35_000023020, TM35_000017180 -> 2OG-Fe(II) oxygenase superfamily
TM35_001571000, TM35_000481550, TM35_000311770, TM35_000291480, TM35_000291460, TM35_000291770, TM35_000301830, TM35_000291500, TM35_000271860, TM35_000241130, TM35_000242510, TM35_000242390, TM35_000191960, TM35_000171940, TM35_000161140, TM35_000192430, TM35_000173030, TM35_000162690, TM35_000132400, TM35_000162880, TM35_000131320, TM35_000131330, TM35_000111110, TM35_000091360, TM35_000101280, TM35_000082640, TM35_000072870, TM35_000073730, TM35_000051980, TM35_000063340, TM35_000041370, TM35_000044290, TM35_000045560, TM35_000032170, TM35_000032190, TM35_000032300, TM35_000032180, TM35_000013280, TM35_000014520, TM35_000017240, TM35_000017130, TM35_000013270 -> Kinesin complex, and DHHC palmitoyltransferase
TM35_001571000, TM35_000481550, TM35_000311770, TM35_000291480, TM35_000291460, TM35_000291770, TM35_000301830, TM35_000291500, TM35_000271860, TM35_000242510, TM35_000242390, TM35_000171940, TM35_000161140, TM35_000192430, TM35_000173030, TM35_000162690, TM35_000132400, TM35_000162880, TM35_000131320, TM35_000131330, TM35_000111110, TM35_000091360, TM35_000101280, TM35_000082640, TM35_000072870, TM35_000073730, TM35_000051980, TM35_000041370, TM35_000044290, TM35_000045560, TM35_000032190, TM35_000032300, TM35_000013280, TM35_000014520, TM35_000017240, TM35_000017130, TM35_000013270 -> DHHC palmitoyltransferase, and Kinesin complex
TM35_000481550, TM35_000311770, TM35_000301830, TM35_000242510, TM35_000242390, TM35_000171940, TM35_000161140, TM35_000162880, TM35_000131320, TM35_000131330, TM35_000111110, TM35_000091360, TM35_000082640, TM35_000072870, TM35_000041370, TM35_000044290, TM35_000013270 -> DHHC palmitoyltransferase, and ArfGAP domain superfamily
TM35_000301830, TM35_000242510, TM35_000242390, TM35_000171940, TM35_000162880, TM35_000131320, TM35_000131330, TM35_000111110, TM35_000091360, TM35_000082640, TM35_000044290, TM35_000013270 -> DHHC palmitoyltransferase, and ArfGAP domain superfamily
TM35_000171940, TM35_000162880, TM35_000131320, TM35_000131330, TM35_000091360, TM35_000082640, TM35_000013270 -> Surfactant metabolism, and ArfGAP domain superfamily
TM35_000481550, TM35_000311770, TM35_000161140, TM35_000072870, TM35_000041370 -> Protein palmitoylation
TM35_001571000, TM35_000291480, TM35_000291460, TM35_000291770, TM35_000291500, TM35_000173030, TM35_000132400, TM35_000101280, TM35_000073730, TM35_000051980, TM35_000045560, TM35_000032190, TM35_000032300, TM35_000013280, TM35_000014520, TM35_000017240, TM35_000017130 -> Kinesin complex, and CH-like domain in sperm protein
TM35_000291480, TM35_000291460, TM35_000291770, TM35_000291500, TM35_000132400, TM35_000101280, TM35_000073730, TM35_000051980, TM35_000032190, TM35_000013280, TM35_000014520, TM35_000017130 -> Kinesin complex
TM35_000291460, TM35_000291770, TM35_000101280, TM35_000073730, TM35_000051980, TM35_000017130 -> Mixed, incl. Kinesin-like protein KIF11-like, and Peroxin domain
TM35_001571000, TM35_000173030, TM35_000045560, TM35_000032300, TM35_000017240 -> Mixed, incl. CH-like domain in sperm protein, and ER-Phagosome pathway
TM35_000241130, TM35_000191960, TM35_000063340, TM35_000032170, TM35_000032180 -> Plus-end-directed microtubule motor activity, and Kinesin-like protein KIF11-like
TM35_000801110, TM35_000751110, TM35_000751130, TM35_000631090, TM35_000391610, TM35_000361060, TM35_000371140, TM35_000351280, TM35_000341370, TM35_000311300, TM35_000322020, TM35_000311810, TM35_000322160, TM35_000311090, TM35_000251370, TM35_000222320, TM35_000201040, TM35_000181540, TM35_000171230, TM35_000161650, TM35_000181360, TM35_000162290, TM35_000152590, TM35_000162980, TM35_000152500, TM35_000152510, TM35_000101540, TM35_000092350, TM35_000102280, TM35_000082800, TM35_000083600, TM35_000081370, TM35_000082570, TM35_000074690, TM35_000061370, TM35_000062410, TM35_000052690, TM35_000042730, TM35_000044040, TM35_000034310 -> Mixed, incl. Macromolecule depalmitoylation, and Chloride
TM35_000801110, TM35_000631090, TM35_000391610, TM35_000361060, TM35_000371140, TM35_000341370, TM35_000311300, TM35_000311810, TM35_000322160, TM35_000251370, TM35_000201040, TM35_000181540, TM35_000161650, TM35_000181360, TM35_000152590, TM35_000162980, TM35_000152500, TM35_000152510, TM35_000092350, TM35_000102280, TM35_000082800, TM35_000074690, TM35_000061370, TM35_000042730, TM35_000044040, TM35_000034310 -> Mixed, incl. Macromolecule depalmitoylation, and Acetylesterase activity
TM35_000801110, TM35_000631090, TM35_000251370, TM35_000201040, TM35_000161650, TM35_000152590, TM35_000162980, TM35_000092350, TM35_000102280, TM35_000082800, TM35_000074690, TM35_000042730, TM35_000044040, TM35_000034310 -> Macromolecule depalmitoylation, and Acetylesterase activity
TM35_000631090, TM35_000152590, TM35_000162980, TM35_000102280, TM35_000074690 -> Macromolecule depalmitoylation
TM35_000251370, TM35_000201040, TM35_000161650, TM35_000092350, TM35_000034310 -> Acetylesterase activity, and Calcineurin-like phosphoesterase
TM35_000391610, TM35_000361060, TM35_000371140, TM35_000341370, TM35_000311300, TM35_000311810, TM35_000322160, TM35_000181540, TM35_000181360, TM35_000152500, TM35_000152510, TM35_000061370 -> Mixed, incl. Prolyl oligopeptidase family, and Ecotin
TM35_000341370, TM35_000311300, TM35_000322160, TM35_000181540, TM35_000152500 -> Prolyl oligopeptidase family, and Ecotin
TM35_000391610, TM35_000361060, TM35_000371140, TM35_000311810, TM35_000061370 -> Peptidase S9A, N-terminal domain, and Rhomboid-like superfamily
TM35_000751110, TM35_000751130, TM35_000351280, TM35_000322020, TM35_000311090, TM35_000222320, TM35_000162290, TM35_000083600, TM35_000081370, TM35_000082570, TM35_000062410, TM35_000052690 -> Mixed, incl. Chloride, and Rdx family
TM35_000351280, TM35_000322020, TM35_000311090, TM35_000222320, TM35_000162290, TM35_000081370, TM35_000062410 -> Chloride, and Selenocysteine synthesis
